Organism: Thermincola carboxydiphila JR. Proteins placed by automatic annotation (unreviewed entries).

Sub-pathway: L-threonine from L-aspartate
Step 1 of 5: aspartate kinase (EC 2.7.2.4). Genes: TherJR_0357 (D5XAE4), TherJR_1400 (D5XF36)
  L-aspartate + ATP = 4-phospho-L-aspartate + ADP [RHEA:23776]
Step 2 of 5: aspartate-semialdehyde dehydrogenase (EC 1.2.1.11). Genes: asd (TherJR_1399, D5XF35)
  L-aspartate 4-semialdehyde + phosphate + NADP(+) = 4-phospho-L-aspartate + NADPH + H(+) [RHEA:24284]
Step 3 of 5: homoserine dehydrogenase (EC 1.1.1.3). Genes: TherJR_2114 (D5X8T3)
  L-homoserine + NADP(+) = L-aspartate 4-semialdehyde + NADPH + H(+) [RHEA:15761]
Step 4 of 5: homoserine kinase (EC 2.7.1.39). Genes: thrB (TherJR_2113, D5X8T2)
  L-homoserine + ATP = O-phospho-L-homoserine + ADP + H(+) [RHEA:13985]

Pathway: L-threonine biosynthesis (amino-acid biosynthesis) in Thermincola carboxydiphila JR.
